Photosynthesis > photophosphorylation > photosystem II > photosynthetic acclimation > non-photochemical quenching (NPQ) > qH-type antenna quenching
Sorghum bicolor, MapMan bin assignment (PLAZA 5.0)

Identifier: 1.1.1.5.3.2
Parent bin: Photosynthesis > photophosphorylation > photosystem II > photosynthetic acclimation > non-photochemical quenching (NPQ)
Child terms with annotated genes: Photosynthesis > photophosphorylation > photosystem II > photosynthetic acclimation > non-photochemical quenching (NPQ) > qH-type antenna quenching > NPQ-regulatory lipocalin (LCNP) (1); Photosynthesis > photophosphorylation > photosystem II > photosynthetic acclimation > non-photochemical quenching (NPQ) > qH-type antenna quenching > NPQ-regulatory protein (SOQ1) (1); Photosynthesis > photophosphorylation > photosystem II > photosynthetic acclimation > non-photochemical quenching (NPQ) > qH-type antenna quenching > NPQ-regulatory protein (ROQH1) (1)

Photosynthesis > photophosphorylation > photosystem II > photosynthetic acclimation > non-photochemical quenching (NPQ) > qH-type antenna quenching > NPQ-regulatory lipocalin (LCNP) (1):
LOC110436533

Photosynthesis > photophosphorylation > photosystem II > photosynthetic acclimation > non-photochemical quenching (NPQ) > qH-type antenna quenching > NPQ-regulatory protein (SOQ1) (1):
LOC8081067

Photosynthesis > photophosphorylation > photosystem II > photosynthetic acclimation > non-photochemical quenching (NPQ) > qH-type antenna quenching > NPQ-regulatory protein (ROQH1) (1):
- LOC8082640 (sanguinarine reductase)
